EMBL GEMs Microbacterium paludicola CC3: Sulfur metabolism
Organism: Microbacterium paludicola CC3
3 reactions and 2 genes.
The model file names no subsystems; reactions are grouped by the subsystem or pathway that their identifiers have in BiGG, VMH, KEGG or MetaCyc, so a group may be only a fragment of its pathway.

1. FMNH2 dependent monooxygenase
   Reduced FMN + O2 + Taurine → Aminoacetaldehyde + FMN + H+ + H2O + Sulfite  (cytosol)
   Genes: WP_071919462.1

2. Aminoacetaldehyde oxidation
   Aminoacetaldehyde + H2O + NAD+ → Glycine + 2 H+ + NADH  (cytosol)
   Genes: WP_071918848.1

3. Thiosulfate Reductase, EC 2.8.1.3
   2 Reduced glutathione + Thiosulfate ⇌ Oxidized glutathione + Hydrogen sulfide + Sulfite  (cytosol)